Organism: Rattus norvegicus (translated from human by orthology)

Regulation collected from pathway and interaction resources:
Sirt5 (NAD-dependent protein deacylase sirtuin-5, mitochondrial) activates [this gene product] [SIGNOR; PMID 24315375]
Signalling regulators without a cited paper, each activates [this gene product]: A0A0G2QBZ5, Ppara, Rxra, Rxrg, Sp1 [Wang]
Signalling regulators without a cited paper, each inhibits [this gene product]: Max, Myc, Zbtb17 [Wang]
Ppara (Peroxisome proliferator-activated receptor alpha) induces transcription of [this gene product] [ExTRI, HOCOMOCO, KEGG, NTNU.Curated, RegNetwork, TRED, DoRothEA confidence A; PMID 19710929, 20124434, 7913466, 9464279, 9882632]
Nr2f1 induces transcription of [this gene product] [NTNU.Curated, PAZAR, DoRothEA confidence D; PMID 9464279, 11371553]
A6K6Z2 induces transcription of [this gene product] [ExTRI, GEREDB, NTNU.Curated; PMID 12027802]
A6K7B1 induces transcription of [this gene product] [ExTRI, GEREDB, NTNU.Curated; PMID 17267396]
Atf6 (Cyclic AMP-dependent transcription factor ATF-6 alpha) induces transcription of [this gene product] [ExTRI, NTNU.Curated; PMID 23924739]
Creb1 (Cyclic AMP-responsive element-binding protein 1) induces transcription of [this gene product] [ExTRI, NTNU.Curated; PMID 10026135]
E2f4 regulates transcription of [this gene product] [HTRIdb; PMID 17531812]
Hnf4a represses transcription of [this gene product] [ARACNe-GTEx, ExTRI, NTNU.Curated, PAZAR, DoRothEA confidence D; PMID 9464279]
Ncor2 represses transcription of [this gene product] [GOA; PMID 19955185]
Rxra induces transcription of [this gene product] [NTNU.Curated; PMID 9464279]
Sp1 (Transcription factor Sp1) induces transcription of [this gene product] [ExTRI, NTNU.Curated; PMID 12626711]
Srebf2 induces transcription of [this gene product] [ExTRI, NTNU.Curated; PMID 15721010]
Yy1 represses transcription of [this gene product] [ExTRI, NTNU.Curated; PMID 10318878]
Post translational modification at Lys83 by Sirt5 [SIGNOR; PMID 24315375]
Post translational modification at Lys310 by Sirt5 [SIGNOR; PMID 24315375]

Target: Hmgcs2
Identifier: P22791
Protein name: Hydroxymethylglutaryl-CoA synthase, mitochondrial